Organism: Utricularia gibba
Source: MapMan bin assignment (PLAZA 5.0)

Genes assigned to this bin (1):
- unitig_747.g21153

MapMan bin: Solute transport > carrier-mediated transport > phosphate transporter (PHT2)
Identifier: 24.2.17
Parent bin: Solute transport > carrier-mediated transport
